Organism: Pandoraea thiooxydans. Proteins placed by automatic annotation (unreviewed entries).

Sub-pathway: AMP from IMP
Step 1 of 2: adenylosuccinate synthase (EC 6.3.4.4). Genes: purA (ABW99_03390, A0A0G3EKG8)
  IMP + L-aspartate + GTP = N(6)-(1,2-dicarboxyethyl)-AMP + GDP + phosphate + 2 H(+) [RHEA:15753]
Step 2 of 2: adenylosuccinate lyase (EC 4.3.2.2). Genes: ABW99_19210 (A0A0G3EZ62)
  (2S)-2-[5-amino-1-(5-phospho-beta-D-ribosyl)imidazole-4-carboxamido]succinate = 5-amino-1-(5-phospho-beta-D-ribosyl)imidazole-4-carboxamide + fumarate [RHEA:23920]
  N(6)-(1,2-dicarboxyethyl)-AMP = fumarate + AMP [RHEA:16853]

Pathway: AMP biosynthesis via de novo pathway (purine metabolism) in Pandoraea thiooxydans.
